Organism: Digitaria exilis
Source: MapMan bin assignment (PLAZA 5.0)

Membrane-tethering (5):
Dexi1A01G0011260, Dexi1B01G0010660, Dexi2A01G0000030, Dexi2B01G0000030, Dexi2B01G0000070

Protein (1):
Dexi5B01G0010650

MapMan bin: Photosynthesis > photophosphorylation > linear electron flow > ferredoxin-NADP reductase (FNR) activity
Identifier: 1.1.5.2
Parent bin: Photosynthesis > photophosphorylation > linear electron flow
Child terms with annotated genes: Photosynthesis > photophosphorylation > linear electron flow > ferredoxin-NADP reductase (FNR) activity > FNR membrane-tethering (5); Photosynthesis > photophosphorylation > linear electron flow > ferredoxin-NADP reductase (FNR) activity > FNR-regulatory protein (LIR1) (1)
